Target: A0A9K3Y8C2
Organism: Rattus norvegicus (translated from human by orthology)
Identifier: A0A9K3Y8C2

Regulation collected from pathway and interaction resources:
A0A0G2JSI8 regulates transcription of A0A9K3Y8C2 [HTRIdb; PMID 20610535]